Pathway: Aminoacyl-tRNA biosynthesis - Vigna umbellata (ricebean)
KEGG pathway vum00970
Organism: Vigna umbellata (ricebean) (Eukaryotes > Plants > Eudicots > Pea family)
Genes are placed on KEGG's reference pathway by orthology. The organism may not use every step.
Only part of this genome's gene assignments is listed here.
Class: Genetic Information Processing > Translation

[Reactions]
- L-Tyrosine => L-Tyrosyl-tRNA(Tyr). ATP + L-Tyrosine + tRNA(Tyr) <=> AMP + Diphosphate + L-Tyrosyl-tRNA(Tyr) (R02918, EC 6.1.1.1). Catalysed by tyrosyl-tRNA synthetase: 124824428, 124834691, EMB2768 (124834693).
- L-Alanine => L-Alanyl-tRNA. ATP + L-Alanine + tRNA(Ala) <=> AMP + Diphosphate + L-Alanyl-tRNA (R03038, EC 6.1.1.7). Catalysed by alanyl-tRNA synthetase: ALATS (124822483), EMB1030 (124832262).
- L-Arginine => L-Arginyl-tRNA(Arg). ATP + L-Arginine + tRNA(Arg) <=> AMP + Diphosphate + L-Arginyl-tRNA(Arg) (R03646, EC 6.1.1.19). Catalysed by arginyl-tRNA synthetase: 124836047, 124836051.
- L-Asparagine => L-Asparaginyl-tRNA(Asn). ATP + L-Asparagine + tRNA(Asn) <=> AMP + Diphosphate + L-Asparaginyl-tRNA(Asn) (R03648, EC 6.1.1.22). Catalysed by asparaginyl-tRNA synthetase: NS1 (124827850), SYNC1 (124842719).
- L-Asparaginyl-tRNA(Asn) => L-Aspartyl-tRNA(Asn). L-Asparaginyl-tRNA(Asn) + L-Glutamate + Orthophosphate + ADP <=> L-Aspartyl-tRNA(Asn) + L-Glutamine + ATP + H2O (R04212, EC 6.3.5.6). Catalysed by aspartyl-tRNA(Asn)/glutamyl-tRNA(Gln) amidotransferase subunit A: 124844552; aspartyl-tRNA(Asn)/glutamyl-tRNA(Gln) amidotransferase subunit B: GATB (124841389); aspartyl-tRNA(Asn)/glutamyl-tRNA(Gln) amidotransferase subunit C: 124843644.
- L-Cysteine => L-Cysteinyl-tRNA(Cys). ATP + L-Cysteine + tRNA(Cys) <=> AMP + Diphosphate + L-Cysteinyl-tRNA(Cys) (R03650, EC 6.1.1.16). Catalysed by cysteinyl-tRNA synthetase: 124834116, 124844310.
- L-Glutamine => Glutaminyl-tRNA. ATP + L-Glutamine + tRNA(Gln) <=> AMP + Diphosphate + Glutaminyl-tRNA (R03652, EC 6.1.1.18). Catalysed by glutaminyl-tRNA synthetase: OVA9 (124834135).
- Glutaminyl-tRNA => L-Glutamyl-tRNA(Gln). Glutaminyl-tRNA + L-Glutamate + Orthophosphate + ADP <=> L-Glutamyl-tRNA(Gln) + L-Glutamine + ATP + H2O (R03905, EC 6.3.5.7). Catalysed by aspartyl-tRNA(Asn)/glutamyl-tRNA(Gln) amidotransferase subunit A: 124844552; aspartyl-tRNA(Asn)/glutamyl-tRNA(Gln) amidotransferase subunit B: GATB; aspartyl-tRNA(Asn)/glutamyl-tRNA(Gln) amidotransferase subunit C: 124843644.
- Glycine => Glycyl-tRNA(Gly). ATP + Glycine + tRNA(Gly) <=> AMP + Diphosphate + Glycyl-tRNA(Gly) (R03654, EC 6.1.1.14). Catalysed by glycyl-tRNA synthetase: 124840014; glycyl-tRNA synthetase: EDD1 (124824301).
- L-Histidine => L-Histidyl-tRNA(His). ATP + L-Histidine + tRNA(His) <=> AMP + Diphosphate + L-Histidyl-tRNA(His) (R03655, EC 6.1.1.21). Catalysed by histidyl-tRNA synthetase: 124823175, 124825058.
- L-Isoleucine => L-Isoleucyl-tRNA(Ile). ATP + L-Isoleucine + tRNA(Ile) <=> AMP + Diphosphate + L-Isoleucyl-tRNA(Ile) (R03656, EC 6.1.1.5). Catalysed by isoleucyl-tRNA synthetase: OVA2 (124839366).
- L-Leucine => L-Leucyl-tRNA. ATP + L-Leucine + tRNA(Leu) <=> AMP + Diphosphate + L-Leucyl-tRNA (R03657, EC 6.1.1.4). Catalysed by leucyl-tRNA synthetase: EMB2369 (124833644), 124839759.
- L-Lysine => L-Lysyl-tRNA. ATP + L-Lysine + tRNA(Lys) <=> AMP + Diphosphate + L-Lysyl-tRNA (R03658, EC 6.1.1.6). Catalysed by lysyl-tRNA synthetase, class II: 124823217, 124823753, OVA5 (124844532).
- L-Methionine => L-Methionyl-tRNA. ATP + L-Methionine + tRNA(Met) <=> AMP + Diphosphate + L-Methionyl-tRNA (R03659, EC 6.1.1.10). Catalysed by methionyl-tRNA synthetase: OVA1 (124832736), 124844290.
- L-Methionyl-tRNA + 10-Formyltetrahydrofolate <=> Tetrahydrofolate + N-Formylmethionyl-tRNA (R03940, EC 2.1.2.9). Catalysed by methionyl-tRNA formyltransferase: PDE194 (124825614).
- L-Phenylalanine => L-Phenylalanyl-tRNA(Phe). ATP + L-Phenylalanine + tRNA(Phe) <=> AMP + Diphosphate + L-Phenylalanyl-tRNA(Phe) (R03660, EC 6.1.1.20). Catalysed by phenylalanyl-tRNA synthetase alpha chain: 124824698, 124847502; phenylalanyl-tRNA synthetase beta chain: 124819615.
- L-Proline => L-Prolyl-tRNA(Pro). ATP + L-Proline + tRNA(Pro) <=> AMP + Diphosphate + L-Prolyl-tRNA(Pro) (R03661, EC 6.1.1.15). Catalysed by prolyl-tRNA synthetase: OVA6 (124830991), 124840059.
- L-Serine => L-Seryl-tRNA(Ser). ATP + L-Serine + tRNA(Ser) <=> AMP + Diphosphate + L-Seryl-tRNA(Ser) (R03662, EC 6.1.1.11). Catalysed by seryl-tRNA synthetase: 124828805, SRS (124845730).
- L-Threonine => L-Threonyl-tRNA(Thr). ATP + L-Threonine + tRNA(Thr) <=> AMP + Diphosphate + L-Threonyl-tRNA(Thr) (R03663, EC 6.1.1.3). Catalysed by threonyl-tRNA synthetase: 124825347, EMB2761 (124843263).
- L-Tryptophan => L-Tryptophanyl-tRNA(Trp). ATP + L-Tryptophan + tRNA(Trp) <=> AMP + Diphosphate + L-Tryptophanyl-tRNA(Trp) (R03664, EC 6.1.1.2). Catalysed by tryptophanyl-tRNA synthetase: 124844531, OVA4 (124844598).
- L-Valine => L-Valyl-tRNA(Val). ATP + L-Valine + tRNA(Val) <=> AMP + Diphosphate + L-Valyl-tRNA(Val) (R03665, EC 6.1.1.9). Catalysed by valyl-tRNA synthetase: EMB2247 (124827927), TWN2 (124832481).
- L-Aspartate => L-Aspartyl-tRNA(Asp). tRNA(Asp) + L-Aspartate + ATP <=> L-Aspartyl-tRNA(Asp) + Diphosphate + AMP (R05577, EC 6.1.1.12). Catalysed by aspartyl-tRNA synthetase: 124822591; aspartyl-tRNA synthetase: 124835430.
- L-Glutamate => L-Glutamyl-tRNA(Glu). tRNA(Glu) + L-Glutamate + ATP <=> L-Glutamyl-tRNA(Glu) + Diphosphate + AMP (R05578, EC 6.1.1.17). Catalysed by glutamyl-tRNA synthetase: 124843615, 124848537.
- L-Serine => L-Seryl-tRNA(Sec). ATP + L-Serine + tRNA(Sec) <=> AMP + Diphosphate + L-Seryl-tRNA(Sec) (R08218, EC 6.1.1.11). Catalysed by seryl-tRNA synthetase: 124828805, SRS.
